Organism: Mariprofundus erugo. Proteins placed by automatic annotation (unreviewed entries).

Sub-pathway: NAD(+) from deamido-NAD(+) (L-Gln route)
Step 1 of 1: NAD(+) synthase (glutamine-hydrolyzing) (EC 6.3.5.1). Genes: nadE (FEF65_07585, A0A5R9GQG4)
  deamido-NAD(+) + L-glutamine + ATP + H2O = L-glutamate + AMP + diphosphate + NAD(+) + H(+) [RHEA:24384]

Sub-pathway: iminoaspartate from L-aspartate (oxidase route)
Step 1 of 1: L-aspartate oxidase (EC 1.4.3.16). Genes: nadB (FEF65_02955, A0A5R9GUL7)
  L-aspartate + O2 = iminosuccinate + H2O2 [RHEA:25876]

Sub-pathway: quinolinate from iminoaspartate
Step 1 of 1: quinolinate synthase (EC 2.5.1.72). Genes: nadA (FEF65_06070, A0A5R9GSR5)
  iminosuccinate + dihydroxyacetone phosphate = quinolinate + phosphate + 2 H2O + H(+) [RHEA:25888]

Sub-pathway: nicotinate D-ribonucleotide from quinolinate
Step 1 of 1: nicotinate-nucleotide diphosphorylase (carboxylating) (EC 2.4.2.19). Genes: nadC (FEF65_07280, A0A5R9GVT1)
  nicotinate beta-D-ribonucleotide + CO2 + diphosphate = quinolinate + 5-phospho-alpha-D-ribose 1-diphosphate + 2 H(+) [RHEA:12733]

Pathway: NAD(+) biosynthesis (cofactor biosynthesis) in Mariprofundus erugo.
